L-serine biosynthesis in Pythium oligandrum

Class: Amino-acid biosynthesis. Proteins placed by automatic annotation (unreviewed entries).

Sub-pathway: L-serine from 3-phospho-D-glycerate
Step 1 of 3: phosphoglycerate dehydrogenase (EC 1.1.1.95). Genes: Poli38472_006879 (A0A8K1C5K2)
  (2R)-3-phosphoglycerate + NAD(+) = 3-phosphooxypyruvate + NADH + H(+) [RHEA:12641]
Step 1 of 3: phosphoglycerate dehydrogenase (EC 1.1.1.95); 2-oxoglutarate reductase (EC 1.1.1.399). Genes: Poli38472_008144 (A0A8K1CN98)
  (2R)-3-phosphoglycerate + NAD(+) = 3-phosphooxypyruvate + NADH + H(+) [RHEA:12641]
  (R)-2-hydroxyglutarate + NAD(+) = 2-oxoglutarate + NADH + H(+) [RHEA:49612]

Not placed at a step:
Other members. Genes: Poli38472_006712 (A0A8K1FEJ2)
